Lachancea_thermotolerans (Yeast-Species-GEMs, models): Glycerophospholipid metabolism (part 2 of 5)
Organism: Lachancea thermotolerans
571 reactions and 39 genes.

127. acyl dhap reductase (16:0), lipid particle (r_2328), EC 1.1.1.101
   H+ + acylglycerone phosphate (16:0) + NADPH -> 1-acyl-sn-glycerol 3-phosphate (16:0) + NADP(+)  (lipid particle)
   Genes: AYR1 [C5DMI8_LACTC]

128. dihydroxyacetone phosphate acyltransferase (16:1), lipid particle (r_2321), EC 2.3.1.15, 2.3.1.42
   dihydroxyacetone phosphate + palmitoleoyl-CoA(4-) -> CoA + acylglycerone phosphate (16:1)  (lipid particle)
   Genes: GPT2 [YKR067W]

129. acyl dhap reductase (16:1), lipid particle (r_2329), EC 1.1.1.101
   H+ + acylglycerone phosphate (16:1) + NADPH -> 1-acyl-sn-glycerol 3-phosphate (16:1) + NADP(+)  (lipid particle)
   Genes: AYR1 [C5DMI8_LACTC]

130. dihydroxyacetone phosphate acyltransferase (18:0), lipid particle (r_2322), EC 2.3.1.15, 2.3.1.42
   dihydroxyacetone phosphate + stearoyl-CoA -> CoA + acylglycerone phosphate (18:0)  (lipid particle)
   Genes: GPT2 [YKR067W]

131. acyl dhap reductase (18:0), lipid particle (r_2330), EC 1.1.1.101
   H+ + acylglycerone phosphate (18:0) + NADPH -> 1-acyl-sn-glycerol 3-phosphate (18:0) + NADP(+)  (lipid particle)
   Genes: AYR1 [C5DMI8_LACTC]

132. dihydroxyacetone phosphate acyltransferase (18:1), lipid particle (r_2323), EC 2.3.1.15, 2.3.1.42
   dihydroxyacetone phosphate + oleoyl-CoA -> CoA + acylglycerone phosphate (18:1)  (lipid particle)
   Genes: GPT2 [YKR067W]

133. acyl dhap reductase (18:1), lipid particle (r_2331), EC 1.1.1.101
   H+ + acylglycerone phosphate (18:1) + NADPH -> 1-acyl-sn-glycerol 3-phosphate (18:1) + NADP(+)  (lipid particle)
   Genes: AYR1 [C5DMI8_LACTC]

134. CDP-diacylglycerol synthase (1-16:0, 2-16:1), mitochondrial membrane (r_2440), EC 2.7.7.41
   phosphatidate (1-16:0, 2-16:1) + CTP + H+ <-> diphosphate + CDP-diacylglycerol (1-16:0, 2-16:1)  (mitochondrial membrane)
   Genes: CDS1 [C5DEG2_LACTC]

135. phosphatidylglycerolphosphate synthase (1-16:0, 2-16:1), mitochondrial membrane (r_2536), EC 2.7.8.5
   CDP-diacylglycerol (1-16:0, 2-16:1) + glycerol 3-phosphate -> H+ + CMP + 3-(3-sn-phosphatidyl)-sn-glycerol 1-phosphate (1-16:0, 2-16:1)  (mitochondrial membrane)
   Genes: PGS1 [C5E3D3_LACTC]

136. PGP phosphatase (1-16:0, 2-16:1), mitochondrial membrane (r_2542), EC 3.1.3.27
   3-(3-sn-phosphatidyl)-sn-glycerol 1-phosphate (1-16:0, 2-16:1) + H2O -> phosphatidylglycerol (1-16:0, 2-16:1) + phosphate  (mitochondrial membrane)
   Genes: GEP4 [C5DH98_LACTC]

137. CL synthase (1-16:0, 2-16:1, 3-16:0, 4-16:1), mitochondrial membrane (r_2548), EC 2.7.8.41
   CDP-diacylglycerol (1-16:0, 2-16:1) + phosphatidylglycerol (1-16:0, 2-16:1) -> H+ + CMP + cardiolipin (1-16:0, 2-16:1, 3-16:0, 4-16:1)  (mitochondrial membrane)
   Genes: CRD1 [C5E243_LACTC]

138. CL (1-16:0, 2-16:1, 3-16:0, 4-16:1) phospholipase (1-position), mitochondrial membrane (r_2584), EC 3.5.1.-
   H2O + cardiolipin (1-16:0, 2-16:1, 3-16:0, 4-16:1) -> H+ + monolysocardiolipin (2-16:1, 3-16:0, 4-16:1) + palmitate  (mitochondrial membrane)
   Genes: CLD1 [C5DIN7_LACTC]

139. MLCL (2-16:1, 3-16:0, 4-16:1):PC (1-16:0, 2-16:1) acyltransferase, mitochondrial membrane (r_2620), EC 2.3.1.23
   monolysocardiolipin (2-16:1, 3-16:0, 4-16:1) + phosphatidylcholine (1-16:0, 2-16:1) <-> cardiolipin (1-16:1, 2-16:1, 3-16:0, 4-16:1) + 1-acylglycerophosphocholine (16:0)  (mitochondrial membrane)
   Genes: TAZ1 [C5DJ90_LACTC]

140. CL (1-16:1, 2-16:1, 3-16:0, 4-16:1) phospholipase (3-position), mitochondrial membrane (r_2605), EC 3.5.1.-
   H2O + cardiolipin (1-16:1, 2-16:1, 3-16:0, 4-16:1) -> H+ + palmitate + monolysocardiolipin (1-16:1, 2-16:1, 4-16:1)  (mitochondrial membrane)
   Genes: CLD1 [C5DIN7_LACTC]

141. MLCL (1-16:1, 2-16:1, 4-16:1):PC (1-16:0, 2-16:1) acyltransferase, mitochondrial membrane (r_2732), EC 2.3.1.23
   monolysocardiolipin (1-16:1, 2-16:1, 4-16:1) + phosphatidylcholine (1-16:0, 2-16:1) <-> cardiolipin (1-16:1, 2-16:1, 3-16:1, 4-16:1) + 1-acylglycerophosphocholine (16:0)  (mitochondrial membrane)
   Genes: TAZ1 [C5DJ90_LACTC]

142. MLCL (2-16:1, 3-16:1, 4-16:1):PC (1-16:0, 2-16:1) acyltransferase, mitochondrial membrane (r_2628), EC 2.3.1.23
   monolysocardiolipin (2-16:1, 3-16:1, 4-16:1) + phosphatidylcholine (1-16:0, 2-16:1) <-> cardiolipin (1-16:1, 2-16:1, 3-16:1, 4-16:1) + 1-acylglycerophosphocholine (16:0)  (mitochondrial membrane)
   Genes: TAZ1 [C5DJ90_LACTC]

143. MLCL (2-16:1, 3-16:1, 4-16:1):PC (1-16:1, 2-16:1) acyltransferase, mitochondrial membrane (r_2629), EC 2.3.1.23
   monolysocardiolipin (2-16:1, 3-16:1, 4-16:1) + phosphatidylcholine (1-16:1, 2-16:1) <-> cardiolipin (1-16:1, 2-16:1, 3-16:1, 4-16:1) + 1-acylglycerophosphocholine (16:1)  (mitochondrial membrane)
   Genes: TAZ1 [C5DJ90_LACTC]

144. MLCL (2-16:1, 3-16:1, 4-16:1):PC (1-18:0, 2-16:1) acyltransferase, mitochondrial membrane (r_2630), EC 2.3.1.23
   monolysocardiolipin (2-16:1, 3-16:1, 4-16:1) + phosphatidylcholine (1-18:0, 2-16:1) <-> cardiolipin (1-16:1, 2-16:1, 3-16:1, 4-16:1) + 1-acylglycerophosphocholine (18:0)  (mitochondrial membrane)
   Genes: TAZ1 [C5DJ90_LACTC]

145. MLCL (2-16:1, 3-16:1, 4-16:1):PC (1-18:1, 2-16:1) acyltransferase, mitochondrial membrane (r_2631), EC 2.3.1.23
   monolysocardiolipin (2-16:1, 3-16:1, 4-16:1) + phosphatidylcholine (1-18:1, 2-16:1) <-> cardiolipin (1-16:1, 2-16:1, 3-16:1, 4-16:1) + 1-acylglycerophosphocholine (18:1)  (mitochondrial membrane)
   Genes: TAZ1 [C5DJ90_LACTC]

146. MLCL (1-16:1, 2-16:1, 4-16:1):PC (1-16:1, 2-16:1) acyltransferase, mitochondrial membrane (r_2733), EC 2.3.1.23
   monolysocardiolipin (1-16:1, 2-16:1, 4-16:1) + phosphatidylcholine (1-16:1, 2-16:1) <-> cardiolipin (1-16:1, 2-16:1, 3-16:1, 4-16:1) + 1-acylglycerophosphocholine (16:1)  (mitochondrial membrane)
   Genes: TAZ1 [C5DJ90_LACTC]

147. MLCL (1-16:1, 2-16:1, 4-16:1):PC (1-18:0, 2-16:1) acyltransferase, mitochondrial membrane (r_2734), EC 2.3.1.23
   monolysocardiolipin (1-16:1, 2-16:1, 4-16:1) + phosphatidylcholine (1-18:0, 2-16:1) <-> cardiolipin (1-16:1, 2-16:1, 3-16:1, 4-16:1) + 1-acylglycerophosphocholine (18:0)  (mitochondrial membrane)
   Genes: TAZ1 [C5DJ90_LACTC]

148. MLCL (1-16:1, 2-16:1, 4-16:1):PC (1-18:1, 2-16:1) acyltransferase, mitochondrial membrane (r_2735), EC 2.3.1.23
   monolysocardiolipin (1-16:1, 2-16:1, 4-16:1) + phosphatidylcholine (1-18:1, 2-16:1) <-> cardiolipin (1-16:1, 2-16:1, 3-16:1, 4-16:1) + 1-acylglycerophosphocholine (18:1)  (mitochondrial membrane)
   Genes: TAZ1 [C5DJ90_LACTC]

149. MLCL (2-16:1, 3-16:0, 4-16:1):PC (1-18:1, 2-16:1) acyltransferase, mitochondrial membrane (r_2623), EC 2.3.1.23
   monolysocardiolipin (2-16:1, 3-16:0, 4-16:1) + phosphatidylcholine (1-18:1, 2-16:1) <-> cardiolipin (1-16:1, 2-16:1, 3-16:0, 4-16:1) + 1-acylglycerophosphocholine (18:1)  (mitochondrial membrane)
   Genes: TAZ1 [C5DJ90_LACTC]

150. MLCL (2-16:1, 3-16:0, 4-16:1):PC (1-16:1, 2-16:1) acyltransferase, mitochondrial membrane (r_2621), EC 2.3.1.23
   monolysocardiolipin (2-16:1, 3-16:0, 4-16:1) + phosphatidylcholine (1-16:1, 2-16:1) <-> cardiolipin (1-16:1, 2-16:1, 3-16:0, 4-16:1) + 1-acylglycerophosphocholine (16:1)  (mitochondrial membrane)
   Genes: TAZ1 [C5DJ90_LACTC]

151. MLCL (2-16:1, 3-16:0, 4-16:1):PC (1-18:0, 2-16:1) acyltransferase, mitochondrial membrane (r_2622), EC 2.3.1.23
   monolysocardiolipin (2-16:1, 3-16:0, 4-16:1) + phosphatidylcholine (1-18:0, 2-16:1) <-> cardiolipin (1-16:1, 2-16:1, 3-16:0, 4-16:1) + 1-acylglycerophosphocholine (18:0)  (mitochondrial membrane)
   Genes: TAZ1 [C5DJ90_LACTC]

152. MLCL (2-16:1, 3-16:0, 4-16:1):PC (1-18:0, 2-18:1) acyltransferase, mitochondrial membrane (r_2626), EC 2.3.1.23
   monolysocardiolipin (2-16:1, 3-16:0, 4-16:1) + phosphatidylcholine (1-18:0, 2-18:1) <-> cardiolipin (1-18:1, 2-16:1, 3-16:0, 4-16:1) + 1-acylglycerophosphocholine (18:0)  (mitochondrial membrane)
   Genes: TAZ1 [C5DJ90_LACTC]

153. CL (1-18:1, 2-16:1, 3-16:0, 4-16:1) phospholipase (3-position), mitochondrial membrane (r_2611), EC 3.5.1.-
   H2O + cardiolipin (1-18:1, 2-16:1, 3-16:0, 4-16:1) -> H+ + palmitate + monolysocardiolipin (1-18:1, 2-16:1, 4-16:1)  (mitochondrial membrane)
   Genes: CLD1 [C5DIN7_LACTC]

154. MLCL (1-18:1, 2-16:1, 4-16:1):PC (1-16:0, 2-16:1) acyltransferase, mitochondrial membrane (r_2764), EC 2.3.1.23
   monolysocardiolipin (1-18:1, 2-16:1, 4-16:1) + phosphatidylcholine (1-16:0, 2-16:1) <-> cardiolipin (1-18:1, 2-16:1, 3-16:1, 4-16:1) + 1-acylglycerophosphocholine (16:0)  (mitochondrial membrane)
   Genes: TAZ1 [C5DJ90_LACTC]

155. MLCL (2-16:1, 3-16:1, 4-16:1):PC (1-16:0, 2-18:1) acyltransferase, mitochondrial membrane (r_2632), EC 2.3.1.23
   monolysocardiolipin (2-16:1, 3-16:1, 4-16:1) + phosphatidylcholine (1-16:0, 2-18:1) <-> cardiolipin (1-18:1, 2-16:1, 3-16:1, 4-16:1) + 1-acylglycerophosphocholine (16:0)  (mitochondrial membrane)
   Genes: TAZ1 [C5DJ90_LACTC]

156. MLCL (2-16:1, 3-16:1, 4-16:1):PC (1-16:1, 2-18:1) acyltransferase, mitochondrial membrane (r_2633), EC 2.3.1.23
   monolysocardiolipin (2-16:1, 3-16:1, 4-16:1) + phosphatidylcholine (1-16:1, 2-18:1) <-> cardiolipin (1-18:1, 2-16:1, 3-16:1, 4-16:1) + 1-acylglycerophosphocholine (16:1)  (mitochondrial membrane)
   Genes: TAZ1 [C5DJ90_LACTC]

157. MLCL (2-16:1, 3-16:1, 4-16:1):PC (1-18:0, 2-18:1) acyltransferase, mitochondrial membrane (r_2634), EC 2.3.1.23
   monolysocardiolipin (2-16:1, 3-16:1, 4-16:1) + phosphatidylcholine (1-18:0, 2-18:1) <-> cardiolipin (1-18:1, 2-16:1, 3-16:1, 4-16:1) + 1-acylglycerophosphocholine (18:0)  (mitochondrial membrane)
   Genes: TAZ1 [C5DJ90_LACTC]

158. MLCL (2-16:1, 3-16:1, 4-16:1):PC (1-18:1, 2-18:1) acyltransferase, mitochondrial membrane (r_2635), EC 2.3.1.23
   monolysocardiolipin (2-16:1, 3-16:1, 4-16:1) + phosphatidylcholine (1-18:1, 2-18:1) <-> cardiolipin (1-18:1, 2-16:1, 3-16:1, 4-16:1) + 1-acylglycerophosphocholine (18:1)  (mitochondrial membrane)
   Genes: TAZ1 [C5DJ90_LACTC]

159. MLCL (1-18:1, 2-16:1, 4-16:1):PC (1-16:1, 2-16:1) acyltransferase, mitochondrial membrane (r_2765), EC 2.3.1.23
   monolysocardiolipin (1-18:1, 2-16:1, 4-16:1) + phosphatidylcholine (1-16:1, 2-16:1) <-> cardiolipin (1-18:1, 2-16:1, 3-16:1, 4-16:1) + 1-acylglycerophosphocholine (16:1)  (mitochondrial membrane)
   Genes: TAZ1 [C5DJ90_LACTC]

160. MLCL (1-18:1, 2-16:1, 4-16:1):PC (1-18:0, 2-16:1) acyltransferase, mitochondrial membrane (r_2766), EC 2.3.1.23
   monolysocardiolipin (1-18:1, 2-16:1, 4-16:1) + phosphatidylcholine (1-18:0, 2-16:1) <-> cardiolipin (1-18:1, 2-16:1, 3-16:1, 4-16:1) + 1-acylglycerophosphocholine (18:0)  (mitochondrial membrane)
   Genes: TAZ1 [C5DJ90_LACTC]

161. MLCL (1-18:1, 2-16:1, 4-16:1):PC (1-18:1, 2-16:1) acyltransferase, mitochondrial membrane (r_2767), EC 2.3.1.23
   monolysocardiolipin (1-18:1, 2-16:1, 4-16:1) + phosphatidylcholine (1-18:1, 2-16:1) <-> cardiolipin (1-18:1, 2-16:1, 3-16:1, 4-16:1) + 1-acylglycerophosphocholine (18:1)  (mitochondrial membrane)
   Genes: TAZ1 [C5DJ90_LACTC]

162. MLCL (2-16:1, 3-16:0, 4-16:1):PC (1-18:1, 2-18:1) acyltransferase, mitochondrial membrane (r_2627), EC 2.3.1.23
   monolysocardiolipin (2-16:1, 3-16:0, 4-16:1) + phosphatidylcholine (1-18:1, 2-18:1) <-> cardiolipin (1-18:1, 2-16:1, 3-16:0, 4-16:1) + 1-acylglycerophosphocholine (18:1)  (mitochondrial membrane)
   Genes: TAZ1 [C5DJ90_LACTC]

163. MLCL (2-16:1, 3-16:0, 4-16:1):PC (1-16:0, 2-18:1) acyltransferase, mitochondrial membrane (r_2624), EC 2.3.1.23
   monolysocardiolipin (2-16:1, 3-16:0, 4-16:1) + phosphatidylcholine (1-16:0, 2-18:1) <-> cardiolipin (1-18:1, 2-16:1, 3-16:0, 4-16:1) + 1-acylglycerophosphocholine (16:0)  (mitochondrial membrane)
   Genes: TAZ1 [C5DJ90_LACTC]

164. MLCL (2-16:1, 3-16:0, 4-16:1):PC (1-16:1, 2-18:1) acyltransferase, mitochondrial membrane (r_2625), EC 2.3.1.23
   monolysocardiolipin (2-16:1, 3-16:0, 4-16:1) + phosphatidylcholine (1-16:1, 2-18:1) <-> cardiolipin (1-18:1, 2-16:1, 3-16:0, 4-16:1) + 1-acylglycerophosphocholine (16:1)  (mitochondrial membrane)
   Genes: TAZ1 [C5DJ90_LACTC]

165. MLCL (2-16:1, 3-18:0, 4-16:1):PC (1-16:1, 2-16:1) acyltransferase, mitochondrial membrane (r_2637), EC 2.3.1.23
   monolysocardiolipin (2-16:1, 3-18:0, 4-16:1) + phosphatidylcholine (1-16:1, 2-16:1) <-> cardiolipin (1-16:1, 2-16:1, 3-18:0, 4-16:1) + 1-acylglycerophosphocholine (16:1)  (mitochondrial membrane)
   Genes: TAZ1 [C5DJ90_LACTC]

166. CL (1-16:1, 2-16:1, 3-18:0, 4-16:1) phospholipase (3-position), mitochondrial membrane (r_2606), EC 3.5.1.-
   H2O + cardiolipin (1-16:1, 2-16:1, 3-18:0, 4-16:1) -> H+ + stearate + monolysocardiolipin (1-16:1, 2-16:1, 4-16:1)  (mitochondrial membrane)
   Genes: CLD1 [C5DIN7_LACTC]

167. MLCL (1-16:1, 2-16:1, 4-16:1):PC (1-16:0, 2-18:1) acyltransferase, mitochondrial membrane (r_2736), EC 2.3.1.23
   monolysocardiolipin (1-16:1, 2-16:1, 4-16:1) + phosphatidylcholine (1-16:0, 2-18:1) <-> cardiolipin (1-16:1, 2-16:1, 3-18:1, 4-16:1) + 1-acylglycerophosphocholine (16:0)  (mitochondrial membrane)
   Genes: TAZ1 [C5DJ90_LACTC]

168. MLCL (2-16:1, 3-18:1, 4-16:1):PC (1-16:0, 2-16:1) acyltransferase, mitochondrial membrane (r_2644), EC 2.3.1.23
   monolysocardiolipin (2-16:1, 3-18:1, 4-16:1) + phosphatidylcholine (1-16:0, 2-16:1) <-> cardiolipin (1-16:1, 2-16:1, 3-18:1, 4-16:1) + 1-acylglycerophosphocholine (16:0)  (mitochondrial membrane)
   Genes: TAZ1 [C5DJ90_LACTC]

169. MLCL (2-16:1, 3-18:1, 4-16:1):PC (1-16:1, 2-16:1) acyltransferase, mitochondrial membrane (r_2645), EC 2.3.1.23
   monolysocardiolipin (2-16:1, 3-18:1, 4-16:1) + phosphatidylcholine (1-16:1, 2-16:1) <-> cardiolipin (1-16:1, 2-16:1, 3-18:1, 4-16:1) + 1-acylglycerophosphocholine (16:1)  (mitochondrial membrane)
   Genes: TAZ1 [C5DJ90_LACTC]

170. MLCL (2-16:1, 3-18:1, 4-16:1):PC (1-18:0, 2-16:1) acyltransferase, mitochondrial membrane (r_2646), EC 2.3.1.23
   monolysocardiolipin (2-16:1, 3-18:1, 4-16:1) + phosphatidylcholine (1-18:0, 2-16:1) <-> cardiolipin (1-16:1, 2-16:1, 3-18:1, 4-16:1) + 1-acylglycerophosphocholine (18:0)  (mitochondrial membrane)
   Genes: TAZ1 [C5DJ90_LACTC]

171. MLCL (2-16:1, 3-18:1, 4-16:1):PC (1-18:1, 2-16:1) acyltransferase, mitochondrial membrane (r_2647), EC 2.3.1.23
   monolysocardiolipin (2-16:1, 3-18:1, 4-16:1) + phosphatidylcholine (1-18:1, 2-16:1) <-> cardiolipin (1-16:1, 2-16:1, 3-18:1, 4-16:1) + 1-acylglycerophosphocholine (18:1)  (mitochondrial membrane)
   Genes: TAZ1 [C5DJ90_LACTC]

172. MLCL (1-16:1, 2-16:1, 4-16:1):PC (1-16:1, 2-18:1) acyltransferase, mitochondrial membrane (r_2737), EC 2.3.1.23
   monolysocardiolipin (1-16:1, 2-16:1, 4-16:1) + phosphatidylcholine (1-16:1, 2-18:1) <-> cardiolipin (1-16:1, 2-16:1, 3-18:1, 4-16:1) + 1-acylglycerophosphocholine (16:1)  (mitochondrial membrane)
   Genes: TAZ1 [C5DJ90_LACTC]

173. MLCL (1-16:1, 2-16:1, 4-16:1):PC (1-18:0, 2-18:1) acyltransferase, mitochondrial membrane (r_2738), EC 2.3.1.23
   monolysocardiolipin (1-16:1, 2-16:1, 4-16:1) + phosphatidylcholine (1-18:0, 2-18:1) <-> cardiolipin (1-16:1, 2-16:1, 3-18:1, 4-16:1) + 1-acylglycerophosphocholine (18:0)  (mitochondrial membrane)
   Genes: TAZ1 [C5DJ90_LACTC]

174. MLCL (1-16:1, 2-16:1, 4-16:1):PC (1-18:1, 2-18:1) acyltransferase, mitochondrial membrane (r_2739), EC 2.3.1.23
   monolysocardiolipin (1-16:1, 2-16:1, 4-16:1) + phosphatidylcholine (1-18:1, 2-18:1) <-> cardiolipin (1-16:1, 2-16:1, 3-18:1, 4-16:1) + 1-acylglycerophosphocholine (18:1)  (mitochondrial membrane)
   Genes: TAZ1 [C5DJ90_LACTC]

175. MLCL (2-16:1, 3-18:0, 4-16:1):PC (1-18:1, 2-16:1) acyltransferase, mitochondrial membrane (r_2639), EC 2.3.1.23
   monolysocardiolipin (2-16:1, 3-18:0, 4-16:1) + phosphatidylcholine (1-18:1, 2-16:1) <-> cardiolipin (1-16:1, 2-16:1, 3-18:0, 4-16:1) + 1-acylglycerophosphocholine (18:1)  (mitochondrial membrane)
   Genes: TAZ1 [C5DJ90_LACTC]

176. MLCL (2-16:1, 3-18:0, 4-16:1):PC (1-16:0, 2-16:1) acyltransferase, mitochondrial membrane (r_2636), EC 2.3.1.23
   monolysocardiolipin (2-16:1, 3-18:0, 4-16:1) + phosphatidylcholine (1-16:0, 2-16:1) <-> cardiolipin (1-16:1, 2-16:1, 3-18:0, 4-16:1) + 1-acylglycerophosphocholine (16:0)  (mitochondrial membrane)
   Genes: TAZ1 [C5DJ90_LACTC]

177. MLCL (2-16:1, 3-18:0, 4-16:1):PC (1-18:0, 2-16:1) acyltransferase, mitochondrial membrane (r_2638), EC 2.3.1.23
   monolysocardiolipin (2-16:1, 3-18:0, 4-16:1) + phosphatidylcholine (1-18:0, 2-16:1) <-> cardiolipin (1-16:1, 2-16:1, 3-18:0, 4-16:1) + 1-acylglycerophosphocholine (18:0)  (mitochondrial membrane)
   Genes: TAZ1 [C5DJ90_LACTC]

178. MLCL (2-16:1, 3-18:0, 4-16:1):PC (1-18:0, 2-18:1) acyltransferase, mitochondrial membrane (r_2642), EC 2.3.1.23
   monolysocardiolipin (2-16:1, 3-18:0, 4-16:1) + phosphatidylcholine (1-18:0, 2-18:1) <-> cardiolipin (1-18:1, 2-16:1, 3-18:0, 4-16:1) + 1-acylglycerophosphocholine (18:0)  (mitochondrial membrane)
   Genes: TAZ1 [C5DJ90_LACTC]

179. CL (1-18:1, 2-16:1, 3-18:0, 4-16:1) phospholipase (3-position), mitochondrial membrane (r_2612), EC 3.5.1.-
   H2O + cardiolipin (1-18:1, 2-16:1, 3-18:0, 4-16:1) -> H+ + stearate + monolysocardiolipin (1-18:1, 2-16:1, 4-16:1)  (mitochondrial membrane)
   Genes: CLD1 [C5DIN7_LACTC]

180. MLCL (1-18:1, 2-16:1, 4-16:1):PC (1-16:0, 2-18:1) acyltransferase, mitochondrial membrane (r_2768), EC 2.3.1.23
   monolysocardiolipin (1-18:1, 2-16:1, 4-16:1) + phosphatidylcholine (1-16:0, 2-18:1) <-> cardiolipin (1-18:1, 2-16:1, 3-18:1, 4-16:1) + 1-acylglycerophosphocholine (16:0)  (mitochondrial membrane)
   Genes: TAZ1 [C5DJ90_LACTC]

181. MLCL (2-16:1, 3-18:1, 4-16:1):PC (1-16:0, 2-18:1) acyltransferase, mitochondrial membrane (r_2648), EC 2.3.1.23
   monolysocardiolipin (2-16:1, 3-18:1, 4-16:1) + phosphatidylcholine (1-16:0, 2-18:1) <-> cardiolipin (1-18:1, 2-16:1, 3-18:1, 4-16:1) + 1-acylglycerophosphocholine (16:0)  (mitochondrial membrane)
   Genes: TAZ1 [C5DJ90_LACTC]

182. MLCL (2-16:1, 3-18:1, 4-16:1):PC (1-16:1, 2-18:1) acyltransferase, mitochondrial membrane (r_2649), EC 2.3.1.23
   monolysocardiolipin (2-16:1, 3-18:1, 4-16:1) + phosphatidylcholine (1-16:1, 2-18:1) <-> cardiolipin (1-18:1, 2-16:1, 3-18:1, 4-16:1) + 1-acylglycerophosphocholine (16:1)  (mitochondrial membrane)
   Genes: TAZ1 [C5DJ90_LACTC]

183. MLCL (2-16:1, 3-18:1, 4-16:1):PC (1-18:0, 2-18:1) acyltransferase, mitochondrial membrane (r_2650), EC 2.3.1.23
   monolysocardiolipin (2-16:1, 3-18:1, 4-16:1) + phosphatidylcholine (1-18:0, 2-18:1) <-> cardiolipin (1-18:1, 2-16:1, 3-18:1, 4-16:1) + 1-acylglycerophosphocholine (18:0)  (mitochondrial membrane)
   Genes: TAZ1 [C5DJ90_LACTC]

184. MLCL (2-16:1, 3-18:1, 4-16:1):PC (1-18:1, 2-18:1) acyltransferase, mitochondrial membrane (r_2651), EC 2.3.1.23
   monolysocardiolipin (2-16:1, 3-18:1, 4-16:1) + phosphatidylcholine (1-18:1, 2-18:1) <-> cardiolipin (1-18:1, 2-16:1, 3-18:1, 4-16:1) + 1-acylglycerophosphocholine (18:1)  (mitochondrial membrane)
   Genes: TAZ1 [C5DJ90_LACTC]

185. MLCL (1-18:1, 2-16:1, 4-16:1):PC (1-16:1, 2-18:1) acyltransferase, mitochondrial membrane (r_2769), EC 2.3.1.23
   monolysocardiolipin (1-18:1, 2-16:1, 4-16:1) + phosphatidylcholine (1-16:1, 2-18:1) <-> cardiolipin (1-18:1, 2-16:1, 3-18:1, 4-16:1) + 1-acylglycerophosphocholine (16:1)  (mitochondrial membrane)
   Genes: TAZ1 [C5DJ90_LACTC]

186. MLCL (1-18:1, 2-16:1, 4-16:1):PC (1-18:0, 2-18:1) acyltransferase, mitochondrial membrane (r_2770), EC 2.3.1.23
   monolysocardiolipin (1-18:1, 2-16:1, 4-16:1) + phosphatidylcholine (1-18:0, 2-18:1) <-> cardiolipin (1-18:1, 2-16:1, 3-18:1, 4-16:1) + 1-acylglycerophosphocholine (18:0)  (mitochondrial membrane)
   Genes: TAZ1 [C5DJ90_LACTC]

187. MLCL (1-18:1, 2-16:1, 4-16:1):PC (1-18:1, 2-18:1) acyltransferase, mitochondrial membrane (r_2771), EC 2.3.1.23
   monolysocardiolipin (1-18:1, 2-16:1, 4-16:1) + phosphatidylcholine (1-18:1, 2-18:1) <-> cardiolipin (1-18:1, 2-16:1, 3-18:1, 4-16:1) + 1-acylglycerophosphocholine (18:1)  (mitochondrial membrane)
   Genes: TAZ1 [C5DJ90_LACTC]

188. MLCL (2-16:1, 3-18:0, 4-16:1):PC (1-18:1, 2-18:1) acyltransferase, mitochondrial membrane (r_2643), EC 2.3.1.23
   monolysocardiolipin (2-16:1, 3-18:0, 4-16:1) + phosphatidylcholine (1-18:1, 2-18:1) <-> cardiolipin (1-18:1, 2-16:1, 3-18:0, 4-16:1) + 1-acylglycerophosphocholine (18:1)  (mitochondrial membrane)
   Genes: TAZ1 [C5DJ90_LACTC]

189. MLCL (2-16:1, 3-18:0, 4-16:1):PC (1-16:0, 2-18:1) acyltransferase, mitochondrial membrane (r_2640), EC 2.3.1.23
   monolysocardiolipin (2-16:1, 3-18:0, 4-16:1) + phosphatidylcholine (1-16:0, 2-18:1) <-> cardiolipin (1-18:1, 2-16:1, 3-18:0, 4-16:1) + 1-acylglycerophosphocholine (16:0)  (mitochondrial membrane)
   Genes: TAZ1 [C5DJ90_LACTC]

190. MLCL (2-16:1, 3-18:0, 4-16:1):PC (1-16:1, 2-18:1) acyltransferase, mitochondrial membrane (r_2641), EC 2.3.1.23
   monolysocardiolipin (2-16:1, 3-18:0, 4-16:1) + phosphatidylcholine (1-16:1, 2-18:1) <-> cardiolipin (1-18:1, 2-16:1, 3-18:0, 4-16:1) + 1-acylglycerophosphocholine (16:1)  (mitochondrial membrane)
   Genes: TAZ1 [C5DJ90_LACTC]

191. MLCL (2-16:1, 3-16:0, 4-18:1):PC (1-16:1, 2-16:1) acyltransferase, mitochondrial membrane (r_2653), EC 2.3.1.23
   monolysocardiolipin (2-16:1, 3-16:0, 4-18:1) + phosphatidylcholine (1-16:1, 2-16:1) <-> cardiolipin (1-16:1, 2-16:1, 3-16:0, 4-18:1) + 1-acylglycerophosphocholine (16:1)  (mitochondrial membrane)
   Genes: TAZ1 [C5DJ90_LACTC]

192. CL (1-16:1, 2-16:1, 3-16:0, 4-18:1) phospholipase (3-position), mitochondrial membrane (r_2607), EC 3.5.1.-
   H2O + cardiolipin (1-16:1, 2-16:1, 3-16:0, 4-18:1) -> H+ + palmitate + monolysocardiolipin (1-16:1, 2-16:1, 4-18:1)  (mitochondrial membrane)
   Genes: CLD1 [C5DIN7_LACTC]

193. MLCL (1-16:1, 2-16:1, 4-18:1):PC (1-16:0, 2-16:1) acyltransferase, mitochondrial membrane (r_2740), EC 2.3.1.23
   monolysocardiolipin (1-16:1, 2-16:1, 4-18:1) + phosphatidylcholine (1-16:0, 2-16:1) <-> cardiolipin (1-16:1, 2-16:1, 3-16:1, 4-18:1) + 1-acylglycerophosphocholine (16:0)  (mitochondrial membrane)
   Genes: TAZ1 [C5DJ90_LACTC]

194. MLCL (2-16:1, 3-16:1, 4-18:1):PC (1-16:0, 2-16:1) acyltransferase, mitochondrial membrane (r_2660), EC 2.3.1.23
   monolysocardiolipin (2-16:1, 3-16:1, 4-18:1) + phosphatidylcholine (1-16:0, 2-16:1) <-> cardiolipin (1-16:1, 2-16:1, 3-16:1, 4-18:1) + 1-acylglycerophosphocholine (16:0)  (mitochondrial membrane)
   Genes: TAZ1 [C5DJ90_LACTC]

195. MLCL (2-16:1, 3-16:1, 4-18:1):PC (1-16:1, 2-16:1) acyltransferase, mitochondrial membrane (r_2661), EC 2.3.1.23
   monolysocardiolipin (2-16:1, 3-16:1, 4-18:1) + phosphatidylcholine (1-16:1, 2-16:1) <-> cardiolipin (1-16:1, 2-16:1, 3-16:1, 4-18:1) + 1-acylglycerophosphocholine (16:1)  (mitochondrial membrane)
   Genes: TAZ1 [C5DJ90_LACTC]

196. MLCL (2-16:1, 3-16:1, 4-18:1):PC (1-18:0, 2-16:1) acyltransferase, mitochondrial membrane (r_2662), EC 2.3.1.23
   monolysocardiolipin (2-16:1, 3-16:1, 4-18:1) + phosphatidylcholine (1-18:0, 2-16:1) <-> cardiolipin (1-16:1, 2-16:1, 3-16:1, 4-18:1) + 1-acylglycerophosphocholine (18:0)  (mitochondrial membrane)
   Genes: TAZ1 [C5DJ90_LACTC]

197. MLCL (2-16:1, 3-16:1, 4-18:1):PC (1-18:1, 2-16:1) acyltransferase, mitochondrial membrane (r_2663), EC 2.3.1.23
   monolysocardiolipin (2-16:1, 3-16:1, 4-18:1) + phosphatidylcholine (1-18:1, 2-16:1) <-> cardiolipin (1-16:1, 2-16:1, 3-16:1, 4-18:1) + 1-acylglycerophosphocholine (18:1)  (mitochondrial membrane)
   Genes: TAZ1 [C5DJ90_LACTC]

198. MLCL (1-16:1, 2-16:1, 4-18:1):PC (1-16:1, 2-16:1) acyltransferase, mitochondrial membrane (r_2741), EC 2.3.1.23
   monolysocardiolipin (1-16:1, 2-16:1, 4-18:1) + phosphatidylcholine (1-16:1, 2-16:1) <-> cardiolipin (1-16:1, 2-16:1, 3-16:1, 4-18:1) + 1-acylglycerophosphocholine (16:1)  (mitochondrial membrane)
   Genes: TAZ1 [C5DJ90_LACTC]

199. MLCL (1-16:1, 2-16:1, 4-18:1):PC (1-18:0, 2-16:1) acyltransferase, mitochondrial membrane (r_2742), EC 2.3.1.23
   monolysocardiolipin (1-16:1, 2-16:1, 4-18:1) + phosphatidylcholine (1-18:0, 2-16:1) <-> cardiolipin (1-16:1, 2-16:1, 3-16:1, 4-18:1) + 1-acylglycerophosphocholine (18:0)  (mitochondrial membrane)
   Genes: TAZ1 [C5DJ90_LACTC]

200. MLCL (1-16:1, 2-16:1, 4-18:1):PC (1-18:1, 2-16:1) acyltransferase, mitochondrial membrane (r_2743), EC 2.3.1.23
   monolysocardiolipin (1-16:1, 2-16:1, 4-18:1) + phosphatidylcholine (1-18:1, 2-16:1) <-> cardiolipin (1-16:1, 2-16:1, 3-16:1, 4-18:1) + 1-acylglycerophosphocholine (18:1)  (mitochondrial membrane)
   Genes: TAZ1 [C5DJ90_LACTC]

201. MLCL (2-16:1, 3-16:0, 4-18:1):PC (1-18:1, 2-16:1) acyltransferase, mitochondrial membrane (r_2655), EC 2.3.1.23
   monolysocardiolipin (2-16:1, 3-16:0, 4-18:1) + phosphatidylcholine (1-18:1, 2-16:1) <-> cardiolipin (1-16:1, 2-16:1, 3-16:0, 4-18:1) + 1-acylglycerophosphocholine (18:1)  (mitochondrial membrane)
   Genes: TAZ1 [C5DJ90_LACTC]

202. MLCL (2-16:1, 3-16:0, 4-18:1):PC (1-16:0, 2-16:1) acyltransferase, mitochondrial membrane (r_2652), EC 2.3.1.23
   monolysocardiolipin (2-16:1, 3-16:0, 4-18:1) + phosphatidylcholine (1-16:0, 2-16:1) <-> cardiolipin (1-16:1, 2-16:1, 3-16:0, 4-18:1) + 1-acylglycerophosphocholine (16:0)  (mitochondrial membrane)
   Genes: TAZ1 [C5DJ90_LACTC]

203. MLCL (2-16:1, 3-16:0, 4-18:1):PC (1-18:0, 2-16:1) acyltransferase, mitochondrial membrane (r_2654), EC 2.3.1.23
   monolysocardiolipin (2-16:1, 3-16:0, 4-18:1) + phosphatidylcholine (1-18:0, 2-16:1) <-> cardiolipin (1-16:1, 2-16:1, 3-16:0, 4-18:1) + 1-acylglycerophosphocholine (18:0)  (mitochondrial membrane)
   Genes: TAZ1 [C5DJ90_LACTC]

204. MLCL (2-16:1, 3-16:0, 4-18:1):PC (1-18:0, 2-18:1) acyltransferase, mitochondrial membrane (r_2658), EC 2.3.1.23
   monolysocardiolipin (2-16:1, 3-16:0, 4-18:1) + phosphatidylcholine (1-18:0, 2-18:1) <-> cardiolipin (1-18:1, 2-16:1, 3-16:0, 4-18:1) + 1-acylglycerophosphocholine (18:0)  (mitochondrial membrane)
   Genes: TAZ1 [C5DJ90_LACTC]

205. CL (1-18:1, 2-16:1, 3-16:0, 4-18:1) phospholipase (3-position), mitochondrial membrane (r_2613), EC 3.5.1.-
   H2O + cardiolipin (1-18:1, 2-16:1, 3-16:0, 4-18:1) -> H+ + palmitate + monolysocardiolipin (1-18:1, 2-16:1, 4-18:1)  (mitochondrial membrane)
   Genes: CLD1 [C5DIN7_LACTC]

206. MLCL (1-18:1, 2-16:1, 4-18:1):PC (1-16:0, 2-16:1) acyltransferase, mitochondrial membrane (r_2772), EC 2.3.1.23
   monolysocardiolipin (1-18:1, 2-16:1, 4-18:1) + phosphatidylcholine (1-16:0, 2-16:1) <-> cardiolipin (1-18:1, 2-16:1, 3-16:1, 4-18:1) + 1-acylglycerophosphocholine (16:0)  (mitochondrial membrane)
   Genes: TAZ1 [C5DJ90_LACTC]

207. MLCL (2-16:1, 3-16:1, 4-18:1):PC (1-16:0, 2-18:1) acyltransferase, mitochondrial membrane (r_2664), EC 2.3.1.23
   monolysocardiolipin (2-16:1, 3-16:1, 4-18:1) + phosphatidylcholine (1-16:0, 2-18:1) <-> cardiolipin (1-18:1, 2-16:1, 3-16:1, 4-18:1) + 1-acylglycerophosphocholine (16:0)  (mitochondrial membrane)
   Genes: TAZ1 [C5DJ90_LACTC]

208. MLCL (2-16:1, 3-16:1, 4-18:1):PC (1-16:1, 2-18:1) acyltransferase, mitochondrial membrane (r_2665), EC 2.3.1.23
   monolysocardiolipin (2-16:1, 3-16:1, 4-18:1) + phosphatidylcholine (1-16:1, 2-18:1) <-> cardiolipin (1-18:1, 2-16:1, 3-16:1, 4-18:1) + 1-acylglycerophosphocholine (16:1)  (mitochondrial membrane)
   Genes: TAZ1 [C5DJ90_LACTC]

209. MLCL (2-16:1, 3-16:1, 4-18:1):PC (1-18:0, 2-18:1) acyltransferase, mitochondrial membrane (r_2666), EC 2.3.1.23
   monolysocardiolipin (2-16:1, 3-16:1, 4-18:1) + phosphatidylcholine (1-18:0, 2-18:1) <-> cardiolipin (1-18:1, 2-16:1, 3-16:1, 4-18:1) + 1-acylglycerophosphocholine (18:0)  (mitochondrial membrane)
   Genes: TAZ1 [C5DJ90_LACTC]

210. MLCL (2-16:1, 3-16:1, 4-18:1):PC (1-18:1, 2-18:1) acyltransferase, mitochondrial membrane (r_2667), EC 2.3.1.23
   monolysocardiolipin (2-16:1, 3-16:1, 4-18:1) + phosphatidylcholine (1-18:1, 2-18:1) <-> cardiolipin (1-18:1, 2-16:1, 3-16:1, 4-18:1) + 1-acylglycerophosphocholine (18:1)  (mitochondrial membrane)
   Genes: TAZ1 [C5DJ90_LACTC]

211. MLCL (1-18:1, 2-16:1, 4-18:1):PC (1-16:1, 2-16:1) acyltransferase, mitochondrial membrane (r_2773), EC 2.3.1.23
   monolysocardiolipin (1-18:1, 2-16:1, 4-18:1) + phosphatidylcholine (1-16:1, 2-16:1) <-> cardiolipin (1-18:1, 2-16:1, 3-16:1, 4-18:1) + 1-acylglycerophosphocholine (16:1)  (mitochondrial membrane)
   Genes: TAZ1 [C5DJ90_LACTC]

212. MLCL (1-18:1, 2-16:1, 4-18:1):PC (1-18:0, 2-16:1) acyltransferase, mitochondrial membrane (r_2774), EC 2.3.1.23
   monolysocardiolipin (1-18:1, 2-16:1, 4-18:1) + phosphatidylcholine (1-18:0, 2-16:1) <-> cardiolipin (1-18:1, 2-16:1, 3-16:1, 4-18:1) + 1-acylglycerophosphocholine (18:0)  (mitochondrial membrane)
   Genes: TAZ1 [C5DJ90_LACTC]

213. MLCL (1-18:1, 2-16:1, 4-18:1):PC (1-18:1, 2-16:1) acyltransferase, mitochondrial membrane (r_2775), EC 2.3.1.23
   monolysocardiolipin (1-18:1, 2-16:1, 4-18:1) + phosphatidylcholine (1-18:1, 2-16:1) <-> cardiolipin (1-18:1, 2-16:1, 3-16:1, 4-18:1) + 1-acylglycerophosphocholine (18:1)  (mitochondrial membrane)
   Genes: TAZ1 [C5DJ90_LACTC]

214. MLCL (2-16:1, 3-16:0, 4-18:1):PC (1-18:1, 2-18:1) acyltransferase, mitochondrial membrane (r_2659), EC 2.3.1.23
   monolysocardiolipin (2-16:1, 3-16:0, 4-18:1) + phosphatidylcholine (1-18:1, 2-18:1) <-> cardiolipin (1-18:1, 2-16:1, 3-16:0, 4-18:1) + 1-acylglycerophosphocholine (18:1)  (mitochondrial membrane)
   Genes: TAZ1 [C5DJ90_LACTC]

215. MLCL (2-16:1, 3-16:0, 4-18:1):PC (1-16:0, 2-18:1) acyltransferase, mitochondrial membrane (r_2656), EC 2.3.1.23
   monolysocardiolipin (2-16:1, 3-16:0, 4-18:1) + phosphatidylcholine (1-16:0, 2-18:1) <-> cardiolipin (1-18:1, 2-16:1, 3-16:0, 4-18:1) + 1-acylglycerophosphocholine (16:0)  (mitochondrial membrane)
   Genes: TAZ1 [C5DJ90_LACTC]

216. MLCL (2-16:1, 3-16:0, 4-18:1):PC (1-16:1, 2-18:1) acyltransferase, mitochondrial membrane (r_2657), EC 2.3.1.23
   monolysocardiolipin (2-16:1, 3-16:0, 4-18:1) + phosphatidylcholine (1-16:1, 2-18:1) <-> cardiolipin (1-18:1, 2-16:1, 3-16:0, 4-18:1) + 1-acylglycerophosphocholine (16:1)  (mitochondrial membrane)
   Genes: TAZ1 [C5DJ90_LACTC]

217. MLCL (2-18:1, 3-16:0, 4-16:1):PC (1-16:1, 2-16:1) acyltransferase, mitochondrial membrane (r_2669), EC 2.3.1.23
   monolysocardiolipin (2-18:1, 3-16:0, 4-16:1) + phosphatidylcholine (1-16:1, 2-16:1) <-> cardiolipin (1-16:1, 2-18:1, 3-16:0, 4-16:1) + 1-acylglycerophosphocholine (16:1)  (mitochondrial membrane)
   Genes: TAZ1 [C5DJ90_LACTC]

218. CL (1-16:1, 2-18:1, 3-16:0, 4-16:1) phospholipase (3-position), mitochondrial membrane (r_2617), EC 3.5.1.-
   H2O + cardiolipin (1-16:1, 2-18:1, 3-16:0, 4-16:1) -> H+ + palmitate + monolysocardiolipin (1-16:1, 2-18:1, 4-16:1)  (mitochondrial membrane)
   Genes: CLD1 [C5DIN7_LACTC]

219. MLCL (1-16:1, 2-18:1, 4-16:1):PC (1-16:0, 2-16:1) acyltransferase, mitochondrial membrane (r_2796), EC 2.3.1.23
   monolysocardiolipin (1-16:1, 2-18:1, 4-16:1) + phosphatidylcholine (1-16:0, 2-16:1) <-> cardiolipin (1-16:1, 2-18:1, 3-16:1, 4-16:1) + 1-acylglycerophosphocholine (16:0)  (mitochondrial membrane)
   Genes: TAZ1 [C5DJ90_LACTC]

220. MLCL (2-18:1, 3-16:1, 4-16:1):PC (1-16:0, 2-16:1) acyltransferase, mitochondrial membrane (r_2676), EC 2.3.1.23
   monolysocardiolipin (2-18:1, 3-16:1, 4-16:1) + phosphatidylcholine (1-16:0, 2-16:1) <-> cardiolipin (1-16:1, 2-18:1, 3-16:1, 4-16:1) + 1-acylglycerophosphocholine (16:0)  (mitochondrial membrane)
   Genes: TAZ1 [C5DJ90_LACTC]

221. MLCL (2-18:1, 3-16:1, 4-16:1):PC (1-16:1, 2-16:1) acyltransferase, mitochondrial membrane (r_2677), EC 2.3.1.23
   monolysocardiolipin (2-18:1, 3-16:1, 4-16:1) + phosphatidylcholine (1-16:1, 2-16:1) <-> cardiolipin (1-16:1, 2-18:1, 3-16:1, 4-16:1) + 1-acylglycerophosphocholine (16:1)  (mitochondrial membrane)
   Genes: TAZ1 [C5DJ90_LACTC]

222. MLCL (2-18:1, 3-16:1, 4-16:1):PC (1-18:0, 2-16:1) acyltransferase, mitochondrial membrane (r_2678), EC 2.3.1.23
   monolysocardiolipin (2-18:1, 3-16:1, 4-16:1) + phosphatidylcholine (1-18:0, 2-16:1) <-> cardiolipin (1-16:1, 2-18:1, 3-16:1, 4-16:1) + 1-acylglycerophosphocholine (18:0)  (mitochondrial membrane)
   Genes: TAZ1 [C5DJ90_LACTC]

223. MLCL (2-18:1, 3-16:1, 4-16:1):PC (1-18:1, 2-16:1) acyltransferase, mitochondrial membrane (r_2679), EC 2.3.1.23
   monolysocardiolipin (2-18:1, 3-16:1, 4-16:1) + phosphatidylcholine (1-18:1, 2-16:1) <-> cardiolipin (1-16:1, 2-18:1, 3-16:1, 4-16:1) + 1-acylglycerophosphocholine (18:1)  (mitochondrial membrane)
   Genes: TAZ1 [C5DJ90_LACTC]

224. MLCL (1-16:1, 2-18:1, 4-16:1):PC (1-16:1, 2-16:1) acyltransferase, mitochondrial membrane (r_2797), EC 2.3.1.23
   monolysocardiolipin (1-16:1, 2-18:1, 4-16:1) + phosphatidylcholine (1-16:1, 2-16:1) <-> cardiolipin (1-16:1, 2-18:1, 3-16:1, 4-16:1) + 1-acylglycerophosphocholine (16:1)  (mitochondrial membrane)
   Genes: TAZ1 [C5DJ90_LACTC]

225. MLCL (1-16:1, 2-18:1, 4-16:1):PC (1-18:0, 2-16:1) acyltransferase, mitochondrial membrane (r_2798), EC 2.3.1.23
   monolysocardiolipin (1-16:1, 2-18:1, 4-16:1) + phosphatidylcholine (1-18:0, 2-16:1) <-> cardiolipin (1-16:1, 2-18:1, 3-16:1, 4-16:1) + 1-acylglycerophosphocholine (18:0)  (mitochondrial membrane)
   Genes: TAZ1 [C5DJ90_LACTC]

226. MLCL (1-16:1, 2-18:1, 4-16:1):PC (1-18:1, 2-16:1) acyltransferase, mitochondrial membrane (r_2799), EC 2.3.1.23
   monolysocardiolipin (1-16:1, 2-18:1, 4-16:1) + phosphatidylcholine (1-18:1, 2-16:1) <-> cardiolipin (1-16:1, 2-18:1, 3-16:1, 4-16:1) + 1-acylglycerophosphocholine (18:1)  (mitochondrial membrane)
   Genes: TAZ1 [C5DJ90_LACTC]